Organism: Homo sapiens

Predicted complexes listed under this subunit:
- [this subunit], ALKAL2 [hu.MAP3]

Subunit: LTK